# DNA damage response > mismatch repair (MMR) > MLH1-PMS1 heterodimer > component MLH1

Organism: Brassica oleracea
Source: MapMan bin assignment (PLAZA 5.0)

Genes assigned to this bin (1):
- BolC3t15749H

Identifier: 14.7.2.1
Parent bin: DNA damage response > mismatch repair (MMR) > MLH1-PMS1 heterodimer
